Organism: Solanum lycopersicum
Source: MapMan bin assignment (PLAZA 5.0)

Cyclic pyranopterin monophosphate synthase (1):
LOC101248709

Accessory protein (1):
LOC101247025

MapMan bin: Coenzyme metabolism > molybdenum cofactor biosynthesis > precursor Z biosynthesis
Identifier: 7.1.1
Parent bin: Coenzyme metabolism > molybdenum cofactor biosynthesis
Child terms with annotated genes: Coenzyme metabolism > molybdenum cofactor biosynthesis > precursor Z biosynthesis > cyclic pyranopterin monophosphate synthase (CNX2) (1); Coenzyme metabolism > molybdenum cofactor biosynthesis > precursor Z biosynthesis > accessory protein (CNX3) (1)
